Organism: [Clostridium] aminophilum. Proteins placed by automatic annotation (unreviewed entries).

Member: fructose-bisphosphatase (EC 3.1.3.11). Genes: fbp (SAMN04487771_101534, A0A1I0DZA5)
  beta-D-fructose 1,6-bisphosphate + H2O = beta-D-fructose 6-phosphate + phosphate [RHEA:11064]
Member: glucose-6-phosphate isomerase (EC 5.3.1.9). Genes: pgi (SAMN04487771_10218, A0A1I0EWD7)
  alpha-D-glucose 6-phosphate = beta-D-fructose 6-phosphate [RHEA:11816]
Member: triose-phosphate isomerase (EC 5.3.1.1). Genes: tpiA (SAMN04487771_101037, A0A1I6JMV9)
  D-glyceraldehyde 3-phosphate = dihydroxyacetone phosphate [RHEA:18585]
Member: phosphoenolpyruvate carboxykinase (ATP) (EC 4.1.1.49). Genes: pckA (SAMN04487771_100265, A0A1I0AK80)
  oxaloacetate + ATP = phosphoenolpyruvate + ADP + CO2 [RHEA:18617]
Member: L-serine ammonia-lyase (EC 4.3.1.17). Genes: SAMN04487771_103424 (A0A1I0GHR7)
  L-serine = pyruvate + NH4(+) [RHEA:19169]

Pathway: gluconeogenesis (carbohydrate biosynthesis) in [Clostridium] aminophilum.
